Phosphatidylglycerol biosynthesis in Pandoraea captiosa

Class: Phospholipid metabolism. Proteins placed by automatic annotation (unreviewed entries).

Sub-pathway: phosphatidylglycerol from CDP-diacylglycerol
Step 2 of 2: phosphatidylglycerophosphatase (EC 3.1.3.27). Genes: PCA31118_02646 (A0A5E5A532)
  a 1,2-diacyl-sn-glycero-3-phospho-(1'-sn-glycero-3'-phosphate) + H2O = a 1,2-diacyl-sn-glycero-3-phospho-(1'-sn-glycerol) + phosphate [RHEA:33751]
